Organism: Moraxella lacunata. Proteins placed by automatic annotation (unreviewed entries).

Sub-pathway: 5-phospho-alpha-D-ribose 1-diphosphate from D-ribose 5-phosphate (route I)
Step 1 of 1: ribose-phosphate diphosphokinase (EC 2.7.6.1). Genes: prs (NCTC7911_02947, A0A1B8Q4N9)
  D-ribose 5-phosphate + ATP = 5-phospho-alpha-D-ribose 1-diphosphate + AMP + H(+) [RHEA:15609]

Pathway: 5-phospho-alpha-D-ribose 1-diphosphate biosynthesis (metabolic intermediate biosynthesis) in Moraxella lacunata.
